Protein processing in endoplasmic reticulum - Candidiatus Paracoxiella cheracis
KEGG pathway cchr04141
Organism: Candidiatus Paracoxiella cheracis (Prokaryotes > Bacteria > other Gammaproteobacteria > Paracoxiella)
Genes are placed on KEGG's reference pathway by orthology. The organism may not use every step.
Only part of this genome's gene assignments is listed here.
Class: Genetic Information Processing > Folding, sorting and degradation

The endoplasmic reticulum (ER) is a subcellular organelle where proteins are folded with the help of lumenal chaperones. Newly synthesized peptides enter the ER via the sec61 pore and are glycosylated. Correctly folded proteins are packaged into transport vesicles that shuttle them to the Golgi complex. Misfolded proteins are retained within the ER lumen in complex with molecular chaperones. Proteins that are terminally misfolded bind to BiP and are directed toward degradation through the proteasome in a process called ER-associated degradation (ERAD). Accumulation of misfolded proteins in the ER causes ER stress and activates a signaling pathway called the unfolded protein response (UPR). In certain severe situations, however, the protective mechanisms activated by the UPR are not sufficient to restore normal ER function and cells die by apoptosis.

## Genes
- htpG (ACJMKR_01730): molecular chaperone HtpG [K04079]
